Protein homeostasis > ubiquitin-proteasome system > ubiquitin-fold protein conjugation > ubiquitin conjugation (ubiquitylation) > ubiquitin-fold protein (UBQ)
Triticum turgidum, MapMan bin assignment (PLAZA 5.0)

Identifier: 19.2.2.1.1
Parent bin: Protein homeostasis > ubiquitin-proteasome system > ubiquitin-fold protein conjugation > ubiquitin conjugation (ubiquitylation)

Genes assigned to this bin (17):
TRITD7Av1G247630, TRITD5Av1G038290, TRITD7Bv1G195750, TRITD5Bv1G035580, TRITD6Av1G045630, TRITD6Av1G022860, TRITD6Bv1G051260, TRITD7Av1G248070, TRITD7Av1G241850, TRITD6Av1G034630, TRITD2Bv1G201930, TRITD7Bv1G190830, TRITD7Bv1G196240, TRITD7Bv1G195700, TRITD6Bv1G058750, TRITD6Bv1G047970, TRITD2Av1G240910
